# Cytoskeleton organisation > microfilament network > actin polymerisation > Arp2/3 actin polymerization initiation complex > component ArpC2

Organism: Sequoiadendron giganteum
Source: MapMan bin assignment (PLAZA 5.0)

Genes assigned to this bin (2):
- SEGI_02118
- SEGI_18231

Identifier: 20.2.2.1.4
Parent bin: Cytoskeleton organisation > microfilament network > actin polymerisation > Arp2/3 actin polymerization initiation complex
